Pathway: Nitrogen metabolism - Macrococcus animalis
KEGG pathway manm00910
Organism: Macrococcus animalis (Prokaryotes > Bacteria > Bacilli > Macrococcus)
Derived from the reference map by orthology, which does not show that the pathway is active here.
Only part of this genome's gene assignments is listed here.
Class: Metabolism > Energy metabolism

The biological process of the nitrogen cycle is a complex interplay among different microorganisms catalyzing different reactions, where nitrogen is found in various oxidation states ranging from +5 in nitrate to -3 in ammonia. The core nitrogen cycle involves four reduction pathways and two oxidation pathways. Nitrogen fixation is the process of reducing atmospheric molecular nitrogen to ammonia, a biologically useful reduced form incorporated into amino acids and other vital compounds. The ability of fixing atmospheric nitrogen by the nitrogenase enzyme complex is present in restricted prokaryotes (diazotrophs). The other reduction pathways are assimilatory nitrate reduction and dissimilatory nitrate reduction both for conversion to ammonia, and denitrification. Denitrification is a respiration in which nitrate or nitrite is reduced as a terminal electron acceptor under low oxygen or anoxic conditions, producing gaseous nitrogen compounds (N2, NO and N2O) to the atmosphere. The two oxidation pathways are nitrification and anaerobic ammonium oxidation (anammox). Nitrification is the oxidation of ammonia (NH3) with oxygen into nitrite followed by the oxidation of nitrite into nitrate. The first step is performed by ammonia-oxidizing microorganisms (e.g., Nitrosomonas and Nitrosococcus) and the second step by nitrite-oxidizing microorganisms (e.g., Nitrobacter). Anammox is a biochemical process of oxidizing ammonium (NH4+) into dinitrogen gas (N2) using nitrite as an electron acceptor. It occurs in the anammoxosome, a membrane bound compartment inside the cytoplasm, of anammox bacteria (e.g., Planctomycetes).

## Reactions
  Nitrous oxide => Nitrogen. Nitrogen + 2 Ferricytochrome c + H2O <=> Nitrous oxide + 2 Ferrocytochrome c + 2 H+ (R02804, EC 1.7.2.4). Catalysed by nitrous-oxide reductase: nosZ (ACMGE9_04055).
  Nitrate <=> Nitrite. Nitrite + Acceptor + H2O <=> Nitrate + Reduced acceptor (R00798, EC 1.7.99.-). Catalysed by nitrate reductase / nitrite oxidoreductase, beta subunit: narH (ACMGE9_05655); nitrate reductase gamma subunit: narI (ACMGE9_05645).
  Nitrite => Ammonia. Ammonia + 3 NAD+ + 2 H2O <=> Nitrite + 3 NADH + 3 H+ (R00787, EC 1.7.1.4). Catalysed by nitrite reductase [NAD(P)H] large subunit: nirB (ACMGE9_10740).
  Nitrite => Ammonia. Ammonia + 3 NADP+ + 2 H2O <=> Nitrite + 3 NADPH + 3 H+ (R00789, EC 1.7.1.4). Catalysed by nitrite reductase [NAD(P)H] large subunit: nirB.
  Nitrate => Nitrite. Nitrate + Hydroquinone <=> Nitrite + Quinone + H2O (R09497, EC 1.7.5.1). Catalysed by nitrate reductase / nitrite oxidoreductase, beta subunit: narH; nitrate reductase gamma subunit: narI.
  Ammonia => L-Glutamine. ATP + L-Glutamate + Ammonia <=> ADP + Orthophosphate + L-Glutamine (R00253, EC 6.3.1.2). Catalysed by glutamine synthetase: glnA (ACMGE9_00275).
